One subsystem of EMBL GEMs Sporosarcina newyorkensis 2681, a genome-scale metabolic model of Sporosarcina newyorkensis 2681: 4 reactions and 3 genes.
The model file names no subsystems; reactions are grouped by the subsystem or pathway that their identifiers have in BiGG, VMH, KEGG or MetaCyc, so a group may be only a fragment of its pathway.

reaction | equation | compartment | EC | gene rule | PMID
Allantoin transport in via proton symport | Allantoin [extracellular space] + H+ [extracellular space] ⇌ Allantoin [cytosol] + H+ [cytosol] | several | - | - | -
Deoxyadenosine kinase | ATP + Deoxyadenosine → ADP + DAMP + H+ | cytosol | 2.7.1.76 | WP_009499385.1 | -
Deoxyguanosine kinase | ATP + Deoxyguanosine → ADP + DGMP + H+ | cytosol | 2.7.1.113, 2.7.1.145, 2.7.1.74 | WP_040760038.1 | -
Nucleoside diphosphate kinase  ATPIDP | ATP + IDP → ADP + ITP | cytosol | 2.7.4.6 | WP_009497140.1 | -

Genes: WP_009499385.1, WP_040760038.1, WP_009497140.1

Subsystem: Purine metabolism